A6KNR4
Organism: Rattus norvegicus (translated from human by orthology)
Evidence: text mining, prediction, high-throughput screens or automatic expansion of pathway diagrams; not curated as such by hand
Identifier: A6KNR4

Text-mined or predicted regulation:
Transcription factors without a cited paper, each regulates transcription of A6KNR4: A0A0A0MY02, Rxra [ReMap, DoRothEA confidence D]; E2f4, Egr1, Ets1, Hnf4a, Runx1 [PAZAR, DoRothEA confidence D]